A KEGG organism pathway
Organism: Microbacterium albipurpureum (Prokaryotes > Bacteria > Actinomycetota > Microbacterium)
Derived from the reference map by orthology, which does not show that the pathway is active here.

Reaction sequence 1
Step 1: UDP => dUDP. dUDP + Thioredoxin disulfide + H2O <=> Thioredoxin + UDP (R02018, EC 1.17.4.1). Catalysed by ribonucleoside-diphosphate reductase alpha chain: nrdE (QSU92_02400); ribonucleoside-diphosphate reductase beta chain: nrdF (QSU92_02395).
Step 2: dUDP <=> dUTP. ATP + dUDP <=> ADP + dUTP (R02331, EC 2.7.4.6). Catalysed by nucleoside-diphosphate kinase: ndk (QSU92_00210).
Step 3: dUTP => dUMP. dUTP + H2O <=> dUMP + Diphosphate (R02100, EC 3.6.1.23). Catalysed by dUTP diphosphatase: dut (QSU92_16640).
Step 4: dUMP => dTMP. 5,10-Methylenetetrahydrofolate + dUMP + NADPH + H+ <=> Tetrahydrofolate + dTMP + NADP+ (R06613, EC 2.1.1.148). Catalysed by thymidylate synthase (FAD): thyX (QSU92_15260).
Step 5: dTMP => dTDP. ATP + dTMP <=> ADP + dTDP (R02094, EC 2.7.4.9). Catalysed by dTMP kinase: tmk (QSU92_03175).
Step 6: dTDP <=> dTTP. ATP + dTDP <=> ADP + dTTP (R02093, EC 2.7.4.6). Catalysed by nucleoside-diphosphate kinase: ndk.

Reaction sequence 2
Step 1: UMP <=> UDP. ATP + UMP <=> ADP + UDP (R00158, EC 2.7.4.22). Catalysed by uridylate kinase: pyrH (QSU92_00550).
Step 2: UDP <=> UTP. ATP + UDP <=> ADP + UTP (R00156, EC 2.7.4.6). Catalysed by nucleoside-diphosphate kinase: ndk.
Step 3: UTP => CTP. ATP + UTP + Ammonia <=> ADP + Orthophosphate + CTP (R00571, EC 6.3.4.2). Catalysed by CTP synthase: QSU92_15570. Alternatively: ATP + UTP + L-Glutamine + H2O <=> ADP + Orthophosphate + CTP + L-Glutamate (R00573, EC 6.3.4.2). Catalysed by CTP synthase: QSU92_15570.
Step 4: CTP <=> CDP. ATP + CDP <=> ADP + CTP (R00570, EC 2.7.4.6). Catalysed by nucleoside-diphosphate kinase: ndk.

Reaction sequence 3
Step 1: ADP => dADP. dADP + Thioredoxin disulfide + H2O <=> Thioredoxin + ADP (R02017, EC 1.17.4.1). Catalysed by ribonucleoside-diphosphate reductase alpha chain: nrdE; ribonucleoside-diphosphate reductase beta chain: nrdF.
Step 2: dADP => dATP. ATP + dADP <=> ADP + dATP (R01137, EC 2.7.4.6). Catalysed by nucleoside-diphosphate kinase: ndk.
Step 3: New starting compound: GDP => dGDP. dGDP + Thioredoxin disulfide + H2O <=> GDP + Thioredoxin (R02019, EC 1.17.4.1). Catalysed by ribonucleoside-diphosphate reductase alpha chain: nrdE; ribonucleoside-diphosphate reductase beta chain: nrdF.
Step 4: dGDP => dGTP. ATP + dGDP <=> ADP + dGTP (R01857, EC 2.7.4.6). Catalysed by nucleoside-diphosphate kinase: ndk.
Step 5: New starting compound: CDP => dCDP. dCDP + Thioredoxin disulfide + H2O <=> Thioredoxin + CDP (R02024, EC 1.17.4.1). Catalysed by ribonucleoside-diphosphate reductase alpha chain: nrdE; ribonucleoside-diphosphate reductase beta chain: nrdF.
Step 6: dCDP <=> dCTP. ATP + dCDP <=> ADP + dCTP (R02326, EC 2.7.4.6). Catalysed by nucleoside-diphosphate kinase: ndk.
Step 7: New starting compound: UDP => dUDP. Reaction R02018 (nrdE, nrdF), as in step 1 of reaction sequence 1.
Step 8: dUDP <=> dUTP. Reaction R02331 (ndk), as in step 2 of reaction sequence 1.

Reaction sequence 4
Step 1: L-Glutamine => Carbamoyl phosphate. 2 ATP + L-Glutamine + HCO3- + H2O <=> 2 ADP + Orthophosphate + L-Glutamate + Carbamoyl phosphate (R00575, EC 6.3.5.5). Catalysed by carbamoyl-phosphate synthase large subunit: carB (QSU92_16980); carbamoyl-phosphate synthase small subunit: carA (QSU92_16975).
Step 2: Carbamoyl phosphate => N-Carbamoyl-L-aspartate. Carbamoyl phosphate + L-Aspartate <=> Orthophosphate + N-Carbamoyl-L-aspartate (R01397, EC 2.1.3.2). Catalysed by aspartate carbamoyltransferase catalytic subunit: QSU92_16960.
Step 3: N-Carbamoyl-L-aspartate <=> (S)-Dihydroorotate. (S)-Dihydroorotate + H2O <=> N-Carbamoyl-L-aspartate (R01993, EC 3.5.2.3). Catalysed by dihydroorotase: QSU92_16965.
Step 4: (S)-Dihydroorotate <=> Orotate. (S)-Dihydroorotate + Quinone <=> Orotate + Hydroquinone (R01868, EC 1.3.5.2). Catalysed by dihydroorotate dehydrogenase: QSU92_15955.
Step 5: Orotate + 5-Phospho-alpha-D-ribose 1-diphosphate <=> Orotidine 5'-phosphate. Orotidine 5'-phosphate + Diphosphate <=> Orotate + 5-Phospho-alpha-D-ribose 1-diphosphate (R01870, EC 2.4.2.10). Catalysed by orotate phosphoribosyltransferase: pyrE (QSU92_10275).
Step 6: Orotidine 5'-phosphate => UMP. Orotidine 5'-phosphate <=> UMP + CO2 (R00965, EC 4.1.1.23). Catalysed by orotidine-5'-phosphate decarboxylase: pyrF (QSU92_16985).

Reaction sequence 5 (genes listed for only part of it)
Step 1: Uracil <=> 5,6-Dihydrouracil. Reaction R00978 or R00977. No gene is listed for this step.
Step 2: 5,6-Dihydrouracil <=> 3-Ureidopropionate. 5,6-Dihydrouracil + H2O <=> 3-Ureidopropionate (R02269, EC 3.5.2.2). Catalysed by dihydropyrimidinase: hydA (QSU92_11235).
Step 3: 3-Ureidopropionate => beta-Alanine. 3-Ureidopropionate + H2O <=> beta-Alanine + CO2 + Ammonia (R00905, EC 3.5.1.6). Catalysed by beta-ureidopropionase: QSU92_11240.
Step 4: New starting compound: Thymine <=> (R)-5,6-Dihydrothymine. Reaction R01415 or R11026. No gene is listed for this step.
Step 5: (R)-5,6-Dihydrothymine <=> (R)-3-Ureidoisobutyrate. (R)-5,6-Dihydrothymine + H2O <=> (R)-3-Ureidoisobutyrate (R03055, EC 3.5.2.2). Catalysed by dihydropyrimidinase: hydA.
Step 6: (R)-3-Ureidoisobutyrate => (R)-3-Amino-2-methylpropanoate. (R)-3-Ureidoisobutyrate + H2O <=> (R)-3-Amino-2-methylpropanoate + CO2 + Ammonia (R04666, EC 3.5.1.6). Catalysed by beta-ureidopropionase: QSU92_11240.

Further reactions
* Uracil => UMP. UMP + Diphosphate <=> Uracil + 5-Phospho-alpha-D-ribose 1-diphosphate (R00966, EC 2.4.2.9). Catalysed by uracil phosphoribosyltransferase: upp (QSU92_04595); pyrimidine operon attenuation protein / uracil phosphoribosyltransferase: pyrR (QSU92_16955).
* UMP => Uridine. UMP + H2O <=> Uridine + Orthophosphate (R00963, EC 3.1.3.5). Catalysed by 5'-nucleotidase: QSU92_10290.
* Uridine => UMP. ATP + Uridine <=> ADP + UMP (R00964, EC 2.7.1.48). Catalysed by uridine kinase: QSU92_15040.
* Uracil <=> Pseudouridine 5'-phosphate. Uracil + D-Ribose 5-phosphate <=> Pseudouridine 5'-phosphate + H2O (R01055, EC 4.2.1.70). Catalysed by pseudouridylate synthase: QSU92_17195.
* Uridine => UMP. UTP + Uridine <=> UDP + UMP (R00967). Catalysed by uridine kinase: QSU92_15040.
* Uridine => UMP. GTP + Uridine <=> GDP + UMP (R00968, EC 2.7.1.48). Catalysed by uridine kinase: QSU92_15040.
* Uridine => UMP. ITP + Uridine <=> IDP + UMP (R00970). Catalysed by uridine kinase: QSU92_15040.
* Uridine => UMP. dGTP + Uridine <=> dGDP + UMP (R01880). Catalysed by uridine kinase: QSU92_15040.
* Uridine => UMP. dTTP + Uridine <=> dTDP + UMP (R02097). Catalysed by uridine kinase: QSU92_15040.
* Uridine => UMP. dCTP + Uridine <=> dCDP + UMP (R02327). Catalysed by uridine kinase: QSU92_15040.
* Uridine => UMP. dUTP + Uridine <=> dUDP + UMP (R02332). Catalysed by uridine kinase: QSU92_15040.
* dUMP => dUDP. ATP + dUMP <=> ADP + dUDP (R02098, EC 2.7.4.9). Catalysed by dTMP kinase: tmk.
* dUMP => Deoxyuridine. dUMP + H2O <=> Deoxyuridine + Orthophosphate (R02102, EC 3.1.3.5). Catalysed by 5'-nucleotidase: QSU92_10290.
* Deoxyuridine => dUMP. ATP + Deoxyuridine <=> ADP + dUMP (R02099, EC 2.7.1.21). Catalysed by thymidine kinase: QSU92_03260.
* Deoxyuridine <=> Uracil. Deoxyuridine + Orthophosphate <=> Uracil + 2-Deoxy-D-ribose 1-phosphate (R02484, EC 2.4.2.4). Catalysed by thymidine phosphorylase: QSU92_14000.
* dTMP => Thymidine. dTMP + H2O <=> Thymidine + Orthophosphate (R01569, EC 3.1.3.5). Catalysed by 5'-nucleotidase: QSU92_10290.
* Thymidine => dTMP. ATP + Thymidine <=> ADP + dTMP (R01567, EC 2.7.1.21). Catalysed by thymidine kinase: QSU92_03260.
* Thymidine <=> Thymine + 2-Deoxy-D-ribose 1-phosphate. Thymidine + Orthophosphate <=> Thymine + 2-Deoxy-D-ribose 1-phosphate (R01570, EC 2.4.2.4). Catalysed by thymidine phosphorylase: QSU92_14000.
* dTTP => dTMP. dTTP + H2O <=> dTMP + Diphosphate (R11323, EC 3.6.1.-). Catalysed by nucleoside triphosphate pyrophosphatase: QSU92_14085.
* UTP => UMP. UTP + H2O <=> UMP + Diphosphate (R00662, EC 3.6.1.-). Catalysed by nucleoside triphosphate pyrophosphatase: QSU92_14085.
* CTP => CMP. CTP + H2O <=> CMP + Diphosphate (R00515, EC 3.6.1.-). Catalysed by nucleoside triphosphate pyrophosphatase: QSU92_14085.
* Cytidine => CMP. ATP + Cytidine <=> ADP + CMP (R00513, EC 2.7.1.48). Catalysed by uridine kinase: QSU92_15040.
* CMP => Cytidine. CMP + H2O <=> Cytidine + Orthophosphate (R00511, EC 3.1.3.5). Catalysed by 5'-nucleotidase: QSU92_10290.
* Cytidine => CMP. UTP + Cytidine <=> UDP + CMP (R00516). Catalysed by uridine kinase: QSU92_15040.
* CMP <=> CDP. ATP + CMP <=> ADP + CDP (R00512, EC 2.7.4.25). Catalysed by CMP/dCMP kinase: cmk (QSU92_15610).
* dCMP => Deoxycytidine. dCMP + H2O <=> Deoxycytidine + Orthophosphate (R01664, EC 3.1.3.5). Catalysed by 5'-nucleotidase: QSU92_10290.
* dCMP <=> dCDP. ATP + dCMP <=> ADP + dCDP (R01665, EC 2.7.4.25). Catalysed by CMP/dCMP kinase: cmk.
* 2'-Deoxy-5-hydroxymethylcytidine-5'-diphosphate => 2'-Deoxy-5-hydroxymethylcytidine-5'-triphosphate. 2'-Deoxy-5-hydroxymethylcytidine-5'-diphosphate + ATP <=> 2'-Deoxy-5-hydroxymethylcytidine-5'-triphosphate + ADP (R00139, EC 2.7.4.6). Catalysed by nucleoside-diphosphate kinase: ndk.
* Deoxycytidine => Deoxyuridine. Deoxycytidine + H2O <=> Deoxyuridine + Ammonia (R02485, EC 3.5.4.5). Catalysed by cytidine deaminase: QSU92_13245, QSU92_13995.
* dCTP => dUTP. dCTP + H2O <=> dUTP + Ammonia (R02325, EC 3.5.4.13). Catalysed by dCTP deaminase: dcd (QSU92_09995).
* Cytidine => CMP. GTP + Cytidine <=> GDP + CMP (R00517, EC 2.7.1.48). Catalysed by uridine kinase: QSU92_15040.
* Cytidine => CMP. dATP + Cytidine <=> dADP + CMP (R01548). Catalysed by uridine kinase: QSU92_15040.
* Cytidine => Uridine. Cytidine + H2O <=> Uridine + Ammonia (R01878, EC 3.5.4.5). Catalysed by cytidine deaminase: QSU92_13245, QSU92_13995.
* Cytidine => CMP. dGTP + Cytidine <=> dGDP + CMP (R02091). Catalysed by uridine kinase: QSU92_15040.
* Cytidine => CMP. dCTP + Cytidine <=> dCDP + CMP (R02371). Catalysed by uridine kinase: QSU92_15040.
* Cytidine => CMP. dUTP + Cytidine <=> dUDP + CMP (R02372). Catalysed by uridine kinase: QSU92_15040.

The pathway described above: Pyrimidine metabolism - Microbacterium albipurpureum
KEGG pathway malp00240
Class: Metabolism > Nucleotide metabolism

Modules complete in this genome
* Pyrimidine ribonucleotide biosynthesis, UMP => UDP/UTP,CDP/CTP (M00052)
* Deoxyribonucleotide biosynthesis, ADP/GDP/CDP/UDP => dATP/dGTP/dCTP/dUTP (M00053)
* Pyrimidine deoxyribonucleotide biosynthesis, UDP => dTTP (M00938)
